GMP biosynthesis in Streptomyces viridochromogenes DSM 40736

Class: Purine metabolism. Proteins placed by automatic annotation (unreviewed entries).

Sub-pathway: GMP from XMP (L-Gln route)
Step 1 of 1: GMP synthase (glutamine-hydrolyzing) (EC 6.3.5.2). Genes: guaA (SSQG_04859, D9X9W1)
  XMP + L-glutamine + ATP + H2O = GMP + L-glutamate + AMP + diphosphate + 2 H(+) [RHEA:11680]
